Acinetobacter sp. ANC 7919

Carbohydrate-active enzymes of this genome, by CAZy family (locus or protein name [GenBank protein]).
Taxonomy ID: 3151492
Lineage: cellular organisms; Bacteria; Pseudomonadati; Pseudomonadota; Gammaproteobacteria; Moraxellales; Moraxellaceae; Acinetobacter; unclassified Acinetobacter
Glycoside Hydrolases (GH) in 13 proteins; GlycosylTransferases (GT) in 20 proteins; Carbohydrate Esterases (CE) in 3 proteins; Carbohydrate-Binding Modules (CBM) in 4 proteins

GH3 (1): ABEF87_13270 (NagZ) [XBD46568.1]
GH23 (4): ABEF87_02670 [XBD48378.1]; ABEF87_08715 [XBD48431.1]; ABEF87_11245 [XBD46211.1]; ABEF87_11210 [XBD46205.1]
GH23+CBM50+CBM50+CBM50+CBM50+CBM50+CBM50+CBM50+CBM50 (1): ABEF87_05115 [XBD47858.1]
GH25 (1): ABEF87_01180 [XBD47183.1]
GH103 (2): ABEF87_10530 (MltB) [XBD46081.1]; ABEF87_15415 [XBD46951.1]
GH153 (1): ABEF87_04665 (PgaB) [XBD47783.1]
GHnc (2): ABEF87_10690 (MltG) [XBD46109.1]; ABEF87_10535 [XBD46082.1]
GT2 (3): ABEF87_04655 (PgaC) [XBD47781.1]; ABEF87_02965 [XBD47490.1]; ABEF87_12950 [XBD48469.1]
GT4 (6): ABEF87_00365 [XBD47039.1]; ABEF87_13575 [XBD46627.1]; ABEF87_00355 [XBD47037.1]; ABEF87_12945 [XBD46508.1]; ABEF87_00360 [XBD47038.1]; ABEF87_12935 [XBD46506.1]
GT19 (1): ABEF87_08630 (LpxB) [XBD45729.1]
GT20 (1): ABEF87_07885 [XBD48353.1]
GT28 (1): ABEF87_14905 (MurG) [XBD46861.1]
GT30 (1): ABEF87_14780 [XBD46840.1]
GT51 (3): ABEF87_04485 (MtgA) [XBD47751.1]; ABEF87_10325 (MrcB) [XBD46042.1]; ABEF87_01745 (PonA) [XBD47282.1]
GT107+GT107 (1): ABEF87_00560 [XBD47078.1]
GT119 (2): ABEF87_08915 (RodA) [XBD45778.1]; ABEF87_01400 (FtsW) [XBD47225.1]
GT121 (1): ABEF87_01825 [XBD47295.1]
CE4 (1): ABEF87_14985 (PuuE) [XBD46877.1]
CE4+GHnc (1): ABEF87_04650 (PgaB) [XBD47780.1]
CE11 (1): ABEF87_14875 (LpxC) [XBD46855.1]
CBM50 (3): ABEF87_03635 (LysM) [XBD47597.1]; ABEF87_01100 [XBD47173.1]; ABEF87_05690 [XBD47953.1]